Organism: Tarenaya hassleriana
Source: MapMan bin assignment (PLAZA 5.0)

Genes assigned to this bin (1):
- THA.LOC104825406

MapMan bin: Lipid metabolism > lipid A biosynthesis > tetra-acyl-disaccharide kinase (LpxK)
Identifier: 5.6.5
Parent bin: Lipid metabolism > lipid A biosynthesis
